ecModel_batch_improved (Yeast-Species-GEMs, ec_Tetrapisispora_blattae_GEM): Gluconeogenesis
Organism: Henningerozyma blattae
125 reactions and 48 genes.

1. 3-methyl-2-oxobutanoate decarboxylase, EC 4.1.1.-, 4.1.1.1, 4.1.1.43, 4.1.1.74
   3-methyl-2-oxobutanoate + H+ → CO2 + isobutyraldehyde  (cytoplasm)
   Genes: I2H4Q9_TETBL or I2H4Q9_TETBL or I2H333_TETBL or I2H4Q9_TETBL or I2GZZ6_TETBL

2. aldehyde dehydrogenase (isobutyl alcohol, NADP), EC 1.1.1.2
   H+ + isobutyraldehyde + NADPH → isobutanol + NADP(+)  (cytoplasm)
   Genes: I2GWF4_TETBL or I2GVC0_TETBL

3. aldehyde dehydrogenase (acetaldehyde, NADP), EC 1.2.1.4
   acetaldehyde + H2O + NADP(+) → acetate + 2 H+ + NADPH  (cytoplasm)
   Genes: I2H5S2_TETBL

4. acetyl-CoA synthetase (arm)
   acetate + ATP + CoA → pmet_r_0112  (cytoplasm)
   Genes: I2H7P1_TETBL or I2H431_TETBL

5. acetyl-CoA synthetase (No1)
   pmet_r_0112 + 4.1708e-06 prot_I2H7P1 → acetyl-CoA + AMP + diphosphate  (cytoplasm)
   Genes: I2H7P1_TETBL

6. acetyl-CoA synthetase (No2)
   pmet_r_0112 + 4.1708e-06 prot_I2H431 → acetyl-CoA + AMP + diphosphate  (cytoplasm)
   Genes: I2H431_TETBL

7. aldehyde dehydrogenase (indole-3-acetaldehyde, NADP), EC 1.2.1.4
   H2O + indol-3-ylacetaldehyde + NADP(+) → 2 H+ + indole-3-acetate + NADPH  (cytoplasm)
   Genes: I2H5S2_TETBL

8. aldehyde dehydrogenase (isobutyl alcohol, NAD) (arm)
   H+ + isobutyraldehyde + NADH → pmet_r_0182  (cytoplasm)
   Genes: I2H4U6_TETBL or I2H8S2_TETBL or I2H4U6_TETBL or I2H3Z8_TETBL

9. aldehyde dehydrogenase (isobutyl alcohol, NAD) (No1)
   8.0515e-06 prot_I2H4U6 + pmet_r_0182 → isobutanol + NAD  (cytoplasm)
   Genes: I2H4U6_TETBL

10. aldehyde dehydrogenase (isobutyl alcohol, NAD) (No2)
   8.0515e-06 prot_I2H8S2 + pmet_r_0182 → isobutanol + NAD  (cytoplasm)
   Genes: I2H8S2_TETBL

11. aldehyde dehydrogenase (isobutyl alcohol, NAD) (No3)
   8.0515e-06 prot_I2H3Z8 + pmet_r_0182 → isobutanol + NAD  (cytoplasm)
   Genes: I2H4U6_TETBL

12. 3-methyl-2-oxopentanoate decarboxylase, EC 4.1.1.-, 4.1.1.1, 4.1.1.43, 4.1.1.74
   (S)-3-methyl-2-oxopentanoate + H+ → 2-methylbutanal + CO2  (cytoplasm)
   Genes: I2H4Q9_TETBL or I2H4Q9_TETBL or I2H333_TETBL or I2H4Q9_TETBL or I2GZZ6_TETBL

13. aldehyde dehydrogenase (2-methylbutanol, NADP), EC 1.1.1.-, 1.1.1.2
   2-methylbutanal + H+ + NADPH → 2-methylbutanol + NADP(+)  (cytoplasm)
   Genes: I2GWE1_TETBL or I2GVD0_TETBL or I2GWF4_TETBL or I2GVC0_TETBL

14. aldehyde dehydrogenase (2-methylbutanol, NAD) (arm)
   2-methylbutanal + H+ + NADH → pmet_r_0166  (cytoplasm)
   Genes: I2H4U6_TETBL or I2H8S2_TETBL or I2H4U6_TETBL or I2H3Z8_TETBL

15. aldehyde dehydrogenase (2-methylbutanol, NAD) (No1)
   pmet_r_0166 + 8.0515e-06 prot_I2H4U6 → 2-methylbutanol + NAD  (cytoplasm)
   Genes: I2H4U6_TETBL

16. aldehyde dehydrogenase (2-methylbutanol, NAD) (No2)
   pmet_r_0166 + 8.0515e-06 prot_I2H8S2 → 2-methylbutanol + NAD  (cytoplasm)
   Genes: I2H8S2_TETBL

17. aldehyde dehydrogenase (2-methylbutanol, NAD) (No3)
   pmet_r_0166 + 8.0515e-06 prot_I2H3Z8 → 2-methylbutanol + NAD  (cytoplasm)
   Genes: I2H4U6_TETBL

18. 4-methyl-2-oxopentanoate decarboxylase, EC 4.1.1.-
   4-methyl-2-oxopentanoate + H+ → 3-methylbutanal + CO2  (cytoplasm)
   Genes: I2H4Q9_TETBL or I2H4Q9_TETBL or I2H333_TETBL or I2H4Q9_TETBL or I2GZZ6_TETBL

19. aldehyde dehydrogenase (isoamyl alcohol, NADP), EC 1.1.1.2
   3-methylbutanal + H+ + NADPH → isoamylol + NADP(+)  (cytoplasm)
   Genes: I2GWF4_TETBL or I2GVC0_TETBL

20. aldehyde dehydrogenase (isoamyl alcohol, NAD) (arm)
   3-methylbutanal + H+ + NADH → pmet_r_0179  (cytoplasm)
   Genes: I2H4U6_TETBL or I2H8S2_TETBL or I2H4U6_TETBL or I2H3Z8_TETBL

21. aldehyde dehydrogenase (isoamyl alcohol, NAD) (No1)
   8.0515e-06 prot_I2H4U6 + pmet_r_0179 → isoamylol + NAD  (cytoplasm)
   Genes: I2H4U6_TETBL

22. aldehyde dehydrogenase (isoamyl alcohol, NAD) (No2)
   8.0515e-06 prot_I2H8S2 + pmet_r_0179 → isoamylol + NAD  (cytoplasm)
   Genes: I2H8S2_TETBL

23. aldehyde dehydrogenase (isoamyl alcohol, NAD) (No3)
   8.0515e-06 prot_I2H3Z8 + pmet_r_0179 → isoamylol + NAD  (cytoplasm)
   Genes: I2H4U6_TETBL

24. mitochondrial alcohol dehydrogenase, EC 1.1.1.1
   acetaldehyde + H+ + NADH → ethanol + NAD  (mitochondrion)
   Genes: I2H4U6_TETBL or I2H8S2_TETBL or I2H4U6_TETBL

25. aldehyde dehydrogenase (2-methylbutanol, NAD), EC 1.1.1.1
   2-methylbutanal + H+ + NADH → 2-methylbutanol + NAD  (mitochondrion)
   Genes: I2H4U6_TETBL or I2H8S2_TETBL or I2H4U6_TETBL

26. aldehyde dehydrogenase (2-phenylethanol, NAD), EC 1.1.1.1
   H+ + NADH + phenylacetaldehyde → 2-phenylethanol + NAD  (mitochondrion)
   Genes: I2H4U6_TETBL or I2H8S2_TETBL or I2H4U6_TETBL

27. aldehyde dehydrogenase (2-phenylethanol, NADP), EC 1.1.1.2
   H+ + NADPH + phenylacetaldehyde → 2-phenylethanol + NADP(+)  (cytoplasm)
   Genes: I2GWF4_TETBL or I2GVC0_TETBL

28. aldehyde dehydrogenase (3-aminopropanal, NAD), EC 1.2.1.3
   3-aminopropanal + H2O + NAD → beta-alanine + 2 H+ + NADH  (cytoplasm)
   Genes: I2H8M2_TETBL

29. aldehyde dehydrogenase (acetylaldehyde, NAD), EC 1.2.1.5
   acetaldehyde + H2O + NAD → acetate + 2 H+ + NADH  (mitochondrion)
   Genes: I2H5S2_TETBL

30. acetyl-CoA synthetase (arm)
   acetate + ATP + CoA → pmet_r_0113  (mitochondrion)
   Genes: I2H7P1_TETBL or I2H431_TETBL

31. acetyl-CoA synthetase (No1)
   4.1708e-06 prot_I2H7P1 [cytoplasm] + pmet_r_0113 [mitochondrion] → acetyl-CoA [mitochondrion] + AMP [mitochondrion] + diphosphate [mitochondrion]
   Genes: I2H7P1_TETBL

32. acetyl-CoA synthetase (No2)
   4.1708e-06 prot_I2H431 [cytoplasm] + pmet_r_0113 [mitochondrion] → acetyl-CoA [mitochondrion] + AMP [mitochondrion] + diphosphate [mitochondrion]
   Genes: I2H431_TETBL

33. aldehyde dehydrogenase (acetylaldehyde, NADP), EC 1.2.1.5
   acetaldehyde + H2O + NADP(+) → acetate + 2 H+ + NADPH  (mitochondrion)
   Genes: I2H5S2_TETBL

34. aldehyde dehydrogenase (indole-3-acetaldehyde, NAD), EC 1.2.1.5
   H2O + indol-3-ylacetaldehyde + NAD → 2 H+ + indole-3-acetate + NADH  (mitochondrion)
   Genes: I2H5S2_TETBL

35. aldehyde dehydrogenase (indole-3-acetaldehyde, NADP), EC 1.2.1.5
   H2O + indol-3-ylacetaldehyde + NADP(+) → 2 H+ + indole-3-acetate + NADPH  (mitochondrion)
   Genes: I2H5S2_TETBL

36. aldehyde dehydrogenase (isoamyl alcohol, NAD), EC 1.1.1.1
   3-methylbutanal + H+ + NADH → isoamylol + NAD  (mitochondrion)
   Genes: I2H4U6_TETBL or I2H8S2_TETBL or I2H4U6_TETBL

37. aldehyde dehydrogenase (isobutyl alcohol, NAD), EC 1.1.1.1
   H+ + isobutyraldehyde + NADH → isobutanol + NAD  (mitochondrion)
   Genes: I2H4U6_TETBL or I2H8S2_TETBL or I2H4U6_TETBL

38. aldehyde dehydrogenase (tryptophol, NAD), EC 1.1.1.1
   H+ + indol-3-ylacetaldehyde + NADH → NAD + tryptophol  (mitochondrion)
   Genes: I2H4U6_TETBL or I2H8S2_TETBL or I2H4U6_TETBL

39. Aminobutyraldehyde dehydrogenase, EC 1.2.1.5
   4-aminobutanal + H2O + NAD → gamma-aminobutyrate + 2 H+ + NADH  (mitochondrion)
   Genes: I2H5S2_TETBL

40. indole-3-pyruvate decarboxylase, EC 4.1.1.-, 4.1.1.1, 4.1.1.43, 4.1.1.74
   H+ + indole-3-pyruvate → CO2 + indol-3-ylacetaldehyde  (cytoplasm)
   Genes: I2H4Q9_TETBL or I2H4Q9_TETBL or I2H333_TETBL or I2H4Q9_TETBL or I2GZZ6_TETBL

41. aldehyde dehydrogenase (tryptophol, NAD) (arm)
   H+ + indol-3-ylacetaldehyde + NADH → pmet_r_0186  (cytoplasm)
   Genes: I2H4U6_TETBL or I2H8S2_TETBL or I2H4U6_TETBL or I2H3Z8_TETBL

42. aldehyde dehydrogenase (tryptophol, NAD) (No1)
   8.0515e-06 prot_I2H4U6 + pmet_r_0186 → NAD + tryptophol  (cytoplasm)
   Genes: I2H4U6_TETBL

43. aldehyde dehydrogenase (tryptophol, NAD) (No2)
   8.0515e-06 prot_I2H8S2 + pmet_r_0186 → NAD + tryptophol  (cytoplasm)
   Genes: I2H8S2_TETBL

44. aldehyde dehydrogenase (tryptophol, NAD) (No3)
   8.0515e-06 prot_I2H3Z8 + pmet_r_0186 → NAD + tryptophol  (cytoplasm)
   Genes: I2H4U6_TETBL

45. phosphoenolpyruvate carboxykinase, EC 4.1.1.49
   ATP + oxaloacetate → ADP + CO2 + phosphoenolpyruvate  (cytoplasm)
   Genes: I2H4C5_TETBL

46. enolase (reversible), EC 4.2.1.11
   H2O + phosphoenolpyruvate → 2-phospho-D-glyceric acid  (cytoplasm)
   Genes: I2H4A9_TETBL or I2H256_TETBL

47. enolase, EC 4.2.1.11
   2-phospho-D-glyceric acid → H2O + phosphoenolpyruvate  (cytoplasm)
   Genes: I2H4A9_TETBL or I2H256_TETBL

48. pyruvate kinase (No1)
   ADP + H+ + phosphoenolpyruvate + 1.1973e-06 prot_I2GVU3 → ATP + pyruvate  (cytoplasm)
   Genes: I2GVU3_TETBL

49. pyruvate decarboxylase, EC 4.1.1.-, 4.1.1.1, 4.1.1.43, 4.1.1.74
   H+ + pyruvate → acetaldehyde + CO2  (cytoplasm)
   Genes: I2H4Q9_TETBL or I2H4Q9_TETBL or I2H333_TETBL or I2H4Q9_TETBL or I2GZZ6_TETBL

50. acetaldehyde condensation, EC 4.1.1.-, 4.1.1.1, 4.1.1.43, 4.1.1.74
   2 acetaldehyde → (R)-acetoin  (cytoplasm)
   Genes: I2H4Q9_TETBL or I2H4Q9_TETBL or I2H333_TETBL or I2H4Q9_TETBL or I2GZZ6_TETBL

51. pyruvate decarboxylase (acetoin-forming), EC 4.1.1.-, 4.1.1.1, 4.1.1.43, 4.1.1.74
   acetaldehyde + H+ + pyruvate → (R)-acetoin + CO2  (cytoplasm)
   Genes: I2H4Q9_TETBL or I2H4Q9_TETBL or I2H333_TETBL or I2H4Q9_TETBL or I2GZZ6_TETBL

52. alcohol dehydrogenase, (acetaldehyde to ethanol), EC 1.1.1.1
   acetaldehyde + H+ + NADH → ethanol + NAD  (cytoplasm)
   Genes: I2H4U6_TETBL or I2H8S2_TETBL or I2H4U6_TETBL

53. alcohol dehydrogenase (ethanol to acetaldehyde), EC 1.1.1.1
   ethanol + NAD → acetaldehyde + H+ + NADH  (cytoplasm)
   Genes: I2H4U6_TETBL or I2H8S2_TETBL or I2H4U6_TETBL

54. acetaldehyde dehydrogenase, EC 1.2.1.3
   acetaldehyde + H2O + NAD → acetate + H+ + NADH  (cytoplasm)
   Genes: I2H8M2_TETBL or I2H5S2_TETBL

55. phosphoglycerate mutase (reversible) (arm)
   2-phospho-D-glyceric acid → pmet_r_0893_REV  (cytoplasm)
   Genes: I2H2L0_TETBL or I2H153_TETBL

56. phosphoglycerate mutase (reversible) (No1)
   5.2411e-07 prot_I2H2L0 + pmet_r_0893_REV → 3-phosphonato-D-glycerate(3-)  (cytoplasm)
   Genes: I2H2L0_TETBL

57. phosphoglycerate mutase (arm)
   3-phosphonato-D-glycerate(3-) → pmet_r_0893  (cytoplasm)
   Genes: I2H2L0_TETBL or I2H153_TETBL

58. phosphoglycerate mutase (No1)
   pmet_r_0893 + 5.2411e-07 prot_I2H2L0 → 2-phospho-D-glyceric acid  (cytoplasm)
   Genes: I2H2L0_TETBL

59. phosphoglycerate mutase (No2)
   5.2411e-07 prot_I2H153 + pmet_r_0893 → 2-phospho-D-glyceric acid  (cytoplasm)
   Genes: I2H153_TETBL

60. phosphoglycerate kinase (reversible) (No1)
   3-phosphonato-D-glycerate(3-) + ATP + 7.8468e-07 prot_I2H3I0 → 1,3-bisphospho-D-glycerate + ADP  (cytoplasm)
   Genes: I2H3I0_TETBL

61. diphosphoglyceromutase (No1)
   1,3-bisphospho-D-glycerate + 5.2411e-07 prot_I2H153 → 2,3-bisphospho-D-glyceric acid + H+  (cytoplasm)
   Genes: I2H153_TETBL

62. diphosphoglyceromutase (reversible) (No1)
   2,3-bisphospho-D-glyceric acid + H+ + 5.2411e-07 prot_I2H153 → 1,3-bisphospho-D-glycerate  (cytoplasm)
   Genes: I2H153_TETBL

63. phosphoglycerate kinase (No1)
   1,3-bisphospho-D-glycerate + ADP + 2.8842e-07 prot_I2H3I0 → 3-phosphonato-D-glycerate(3-) + ATP  (cytoplasm)
   Genes: I2H3I0_TETBL

64. glyceraldehyde-3-phosphate dehydrogenase (reversible) (No1)
   1,3-bisphospho-D-glycerate + H+ + NADH + 3.7742e-06 prot_I2H827 → glyceraldehyde 3-phosphate + NAD + phosphate  (cytoplasm)
   Genes: I2H827_TETBL

65. glyceraldehyde-3-phosphate dehydrogenase (No1)
   glyceraldehyde 3-phosphate + NAD + phosphate + 9.5785e-06 prot_I2H827 → 1,3-bisphospho-D-glycerate + H+ + NADH  (cytoplasm)
   Genes: I2H827_TETBL

66. fructose-bisphosphate aldolase (reversible) (No1)
   dihydroxyacetone phosphate + glyceraldehyde 3-phosphate + 0.13889 prot_I2H850 → D-fructose 1,6-bisphosphate  (cytoplasm)
   Genes: I2H850_TETBL

67. fructose-bisphosphatase, EC 3.1.3.11
   D-fructose 1,6-bisphosphate + H2O → D-fructose 6-phosphate + phosphate  (cytoplasm)
   Genes: I2GWV2_TETBL

68. phosphofructokinase (arm)
   ATP + D-fructose 6-phosphate → pmet_r_0886  (cytoplasm)
   Genes: I2GZ51_TETBL or I2H6V8_TETBL

69. phosphofructokinase (No1)
   pmet_r_0886 + 7.7809e-07 prot_I2GZ51 → ADP + D-fructose 1,6-bisphosphate + H+  (cytoplasm)
   Genes: I2GZ51_TETBL

70. fructose-bisphosphate aldolase (No1)
   D-fructose 1,6-bisphosphate + 4.3066e-06 prot_I2H850 → dihydroxyacetone phosphate + glyceraldehyde 3-phosphate  (cytoplasm)
   Genes: I2H850_TETBL

71. triose-phosphate isomerase (No1)
   dihydroxyacetone phosphate + 5.5556e-07 prot_I2H910 → glyceraldehyde 3-phosphate  (cytoplasm)
   Genes: I2H910_TETBL

72. triose-phosphate isomerase (reversible) (No1)
   glyceraldehyde 3-phosphate + 1.6633e-08 prot_I2H910 → dihydroxyacetone phosphate  (cytoplasm)
   Genes: I2H910_TETBL

73. D-fructose 1-phosphate D-glyceraldehyde-3-phosphate-lyase (reversible) (No1)
   D-glyceraldehyde + dihydroxyacetone phosphate + 0.13889 prot_I2H850 → D-fructose 1-phosphate  (cytoplasm)
   Genes: I2H850_TETBL

74. D-fructose 1-phosphate D-glyceraldehyde-3-phosphate-lyase (No1)
   D-fructose 1-phosphate + 4.5687e-05 prot_I2H850 → D-glyceraldehyde + dihydroxyacetone phosphate  (cytoplasm)
   Genes: I2H850_TETBL

75. sedoheptulose 1,7-bisphosphate D-glyceraldehyde-3-phosphate-lyase (reversible) (No1)
   D-erythrose 4-phosphate + dihydroxyacetone phosphate + 0.13889 prot_I2H850 → sedoheptulose 1,7-bisphosphate  (cytoplasm)
   Genes: I2H850_TETBL

76. sedoheptulose bisphosphatase, EC 3.1.3.37
   sedoheptulose 1,7-bisphosphate → phosphate + sedoheptulose 7-phosphate  (cytoplasm)
   Genes: I2GZD7_TETBL

77. phosphofructokinase (s7p) (arm)
   ATP + sedoheptulose 7-phosphate → pmet_r_0887  (cytoplasm)
   Genes: I2GZ51_TETBL or I2H6V8_TETBL

78. phosphofructokinase (s7p) (No1)
   7.7809e-07 prot_I2GZ51 + pmet_r_0887 → ADP + H+ + sedoheptulose 1,7-bisphosphate  (cytoplasm)
   Genes: I2GZ51_TETBL

79. sedoheptulose 1,7-bisphosphate D-glyceraldehyde-3-phosphate-lyase (No1)
   sedoheptulose 1,7-bisphosphate + 0.092593 prot_I2H850 → D-erythrose 4-phosphate + dihydroxyacetone phosphate  (cytoplasm)
   Genes: I2H850_TETBL

80. phosphofructokinase (s7p) (No2)
   7.7809e-07 prot_I2H6V8 + pmet_r_0887 → ADP + H+ + sedoheptulose 1,7-bisphosphate  (cytoplasm)
   Genes: I2H6V8_TETBL

81. phosphofructokinase (No2)
   pmet_r_0886 + 7.7809e-07 prot_I2H6V8 → ADP + D-fructose 1,6-bisphosphate + H+  (cytoplasm)
   Genes: I2H6V8_TETBL

82. glucose-6-phosphate isomerase (reversible) (No1)
   D-fructose 6-phosphate + 4.2735e-07 prot_I2H8E4 → D-glucose 6-phosphate  (cytoplasm)
   Genes: I2H8E4_TETBL

83. phosphoglucomutase, EC 5.4.2.2
   D-glucose 6-phosphate → D-glucose 1-phosphate  (cytoplasm)
   Genes: I2H014_TETBL or I2H8U6_TETBL

84. phosphoglucomutase (reversible), EC 5.4.2.2
   D-glucose 1-phosphate → D-glucose 6-phosphate  (cytoplasm)
   Genes: I2H014_TETBL or I2H8U6_TETBL

85. glucose-6-phosphate isomerase (No1)
   D-glucose 6-phosphate + 2.7778e-07 prot_I2H8E4 → D-fructose 6-phosphate  (cytoplasm)
   Genes: I2H8E4_TETBL

86. phosphoglycerate mutase (reversible) (No2)
   5.2411e-07 prot_I2H153 + pmet_r_0893_REV → 3-phosphonato-D-glycerate(3-)  (cytoplasm)
   Genes: I2H153_TETBL

87. acetyl-CoA synthetase nuclear (arm)
   acetate + ATP + CoA → pmet_r_0114  (nucleus)
   Genes: I2H7P1_TETBL or I2H431_TETBL

88. acetyl-CoA synthetase nuclear (No1)
   4.1708e-06 prot_I2H7P1 [cytoplasm] + pmet_r_0114 [nucleus] → acetyl-CoA [nucleus] + AMP [nucleus] + diphosphate [nucleus]
   Genes: I2H7P1_TETBL

89. acetyl-CoA synthetase nuclear (No2)
   4.1708e-06 prot_I2H431 [cytoplasm] + pmet_r_0114 [nucleus] → acetyl-CoA [nucleus] + AMP [nucleus] + diphosphate [nucleus]
   Genes: I2H431_TETBL

90. aldehyde dehydrogenase (2-phenylethanol, NAD) (arm)
   H+ + NADH + phenylacetaldehyde → pmet_r_0169  (cytoplasm)
   Genes: I2H4U6_TETBL or I2H8S2_TETBL or I2H4U6_TETBL or I2H3Z8_TETBL

91. aldehyde dehydrogenase (2-phenylethanol, NAD) (No1)
   8.0515e-06 prot_I2H4U6 + pmet_r_0169 → 2-phenylethanol + NAD  (cytoplasm)
   Genes: I2H4U6_TETBL

92. aldehyde dehydrogenase (2-phenylethanol, NAD) (No2)
   8.0515e-06 prot_I2H8S2 + pmet_r_0169 → 2-phenylethanol + NAD  (cytoplasm)
   Genes: I2H8S2_TETBL

93. aldehyde dehydrogenase (2-phenylethanol, NAD) (No3)
   8.0515e-06 prot_I2H3Z8 + pmet_r_0169 → 2-phenylethanol + NAD  (cytoplasm)
   Genes: I2H4U6_TETBL

94. formaldehyde dehydrogenase (No1)
   formaldehyde + glutathione + NAD + 3.1458e-06 prot_I2H3Z8 → H+ + NADH + S-formylglutathione  (cytoplasm)
   Genes: I2H3Z8_TETBL

95. glycine cleavage system (No1)
   L-glycine [mitochondrion] + NAD [mitochondrion] + THF [mitochondrion] + 3.0899e-07 prot_I2H308 [cytoplasm] + 3.0899e-07 prot_I2H426 [cytoplasm] + 3.0899e-07 prot_I2H6V4 [cytoplasm] + 3.0899e-07 prot_I2H784 [cytoplasm] → 5,10-methylenetetrahydrofolate [mitochondrion] + ammonium [mitochondrion] + CO2 [mitochondrion] + NADH [mitochondrion]
   Genes: I2H426_TETBL and I2H784_TETBL and I2H308_TETBL and I2H6V4_TETBL

96. hexokinase (D-fructose:ATP) (arm)
   ATP + D-fructose → pmet_r_0533  (cytoplasm)
   Genes: I2H3X2_TETBL or I2H9F5_TETBL or I2GZA4_TETBL

97. hexokinase (D-fructose:ATP) (No1)
   pmet_r_0533 + 4.9781e-06 prot_I2H3X2 → ADP + D-fructose 6-phosphate + H+  (cytoplasm)
   Genes: I2H3X2_TETBL

98. hexokinase (D-fructose:ATP) (No2)
   pmet_r_0533 + 4.9781e-06 prot_I2H9F5 → ADP + D-fructose 6-phosphate + H+  (cytoplasm)
   Genes: I2H9F5_TETBL

99. hexokinase (D-fructose:ATP) (No3)
   pmet_r_0533 + 4.9781e-06 prot_I2GZA4 → ADP + D-fructose 6-phosphate + H+  (cytoplasm)
   Genes: I2GZA4_TETBL

100. hexokinase (D-glucose:ATP) (arm)
   ATP + D-glucose → pmet_r_0534  (cytoplasm)
   Genes: I2GWP2_TETBL or I2H3X2_TETBL or I2H9F5_TETBL or I2GZA4_TETBL or I2GVZ6_TETBL

101. hexokinase (D-glucose:ATP) (No1)
   pmet_r_0534 + 4.9781e-06 prot_I2GWP2 → ADP + D-glucose 6-phosphate + H+  (cytoplasm)
   Genes: I2GWP2_TETBL

102. hexokinase (D-glucose:ATP) (No2)
   4.9781e-06 prot_I2H3X2 + pmet_r_0534 → ADP + D-glucose 6-phosphate + H+  (cytoplasm)
   Genes: I2H3X2_TETBL

103. hexokinase (D-glucose:ATP) (No3)
   4.9781e-06 prot_I2H9F5 + pmet_r_0534 → ADP + D-glucose 6-phosphate + H+  (cytoplasm)
   Genes: I2H9F5_TETBL

104. hexokinase (D-glucose:ATP) (No4)
   4.9781e-06 prot_I2GZA4 + pmet_r_0534 → ADP + D-glucose 6-phosphate + H+  (cytoplasm)
   Genes: I2GZA4_TETBL

105. hexokinase (D-glucose:ATP) (No5)
   pmet_r_0534 + 4.9781e-06 prot_I2GVZ6 → ADP + D-glucose 6-phosphate + H+  (cytoplasm)
   Genes: I2GVZ6_TETBL

106. hexokinase (D-mannose:ATP) (arm)
   ATP + D-mannose → pmet_r_0535  (cytoplasm)
   Genes: I2H3X2_TETBL or I2H9F5_TETBL or I2GZA4_TETBL

107. hexokinase (D-mannose:ATP) (No1)
   4.9781e-06 prot_I2H3X2 + pmet_r_0535 → ADP + D-mannose 6-phosphate + H+  (cytoplasm)
   Genes: I2H3X2_TETBL

108. hexokinase (D-mannose:ATP) (No2)
   4.9781e-06 prot_I2H9F5 + pmet_r_0535 → ADP + D-mannose 6-phosphate + H+  (cytoplasm)
   Genes: I2H9F5_TETBL

109. hexokinase (D-mannose:ATP) (No3)
   4.9781e-06 prot_I2GZA4 + pmet_r_0535 → ADP + D-mannose 6-phosphate + H+  (cytoplasm)
   Genes: I2GZA4_TETBL

110. pyruvate dehydrogenase (No1)
   CoA [mitochondrion] + NAD [mitochondrion] + pyruvate [mitochondrion] + 3.9739e-06 prot_I2H308 [cytoplasm] + 3.9739e-06 prot_I2GXC8 [cytoplasm] + 3.9739e-06 prot_I2GZN5 [cytoplasm] + 3.9739e-06 prot_I2H6C2 [cytoplasm] + 3.9739e-06 prot_I2H752 [cytoplasm] → acetyl-CoA [mitochondrion] + CO2 [mitochondrion] + NADH [mitochondrion]
   Genes: I2GXC8_TETBL and I2H6C2_TETBL and I2H308_TETBL and I2GZN5_TETBL and I2H752_TETBL

111. tetrahydrofolate aminomethyltransferase (No1)
   5,10-methenyl-THF [mitochondrion] + H2O [mitochondrion] + 3.0899e-07 prot_I2H308 [cytoplasm] + 3.0899e-07 prot_I2H426 [cytoplasm] + 3.0899e-07 prot_I2H6V4 [cytoplasm] + 3.0899e-07 prot_I2H784 [cytoplasm] → 5-formyltetrahydrofolic acid [mitochondrion] + H+ [mitochondrion]
   Genes: I2H426_TETBL and I2H784_TETBL and I2H308_TETBL and I2H6V4_TETBL

112. phosphopentomutase, EC 5.4.2.2, 5.4.2.7
   alpha-D-ribose 1-phosphate(2-) → ribose-5-phosphate  (cytoplasm)
   Genes: I2H014_TETBL or I2H8U6_TETBL or I2GYG4_TETBL

113. phosphopentomutase (reversible), EC 5.4.2.2, 5.4.2.7
   ribose-5-phosphate → alpha-D-ribose 1-phosphate(2-)  (cytoplasm)
   Genes: I2H014_TETBL or I2H8U6_TETBL or I2GYG4_TETBL

114. UDPglucose 4-epimerase, EC 5.1.3.2, 5.1.3.3
   UDP-D-glucose → UDP-D-galactose  (cytoplasm)
   Genes: I2H8Y0_TETBL

115. UDPglucose 4-epimerase (reversible), EC 5.1.3.2, 5.1.3.3
   UDP-D-galactose → UDP-D-glucose  (cytoplasm)
   Genes: I2H8Y0_TETBL

116. glycine-cleavage complex (lipoamide) (No1)
   H+ [mitochondrion] + L-glycine [mitochondrion] + lipoamide [mitochondrion] + 4.2801e-07 prot_I2H308 [cytoplasm] + 4.2801e-07 prot_I2H426 [cytoplasm] + 4.2801e-07 prot_I2H6V4 [cytoplasm] + 4.2801e-07 prot_I2H784 [cytoplasm] → CO2 [mitochondrion] + S(8)-aminomethyldihydrolipoamide [mitochondrion]
   Genes: I2H426_TETBL and I2H784_TETBL and I2H308_TETBL and I2H6V4_TETBL

117. glycine-cleavage system (lipoamide) (No1)
   S(8)-aminomethyldihydrolipoamide [mitochondrion] + THF [mitochondrion] + 3.0899e-07 prot_I2H308 [cytoplasm] + 3.0899e-07 prot_I2H426 [cytoplasm] + 3.0899e-07 prot_I2H6V4 [cytoplasm] + 3.0899e-07 prot_I2H784 [cytoplasm] → 5,10-methylenetetrahydrofolate [mitochondrion] + ammonium [mitochondrion] + dihydrolipoamide [mitochondrion]
   Genes: I2H426_TETBL and I2H784_TETBL and I2H308_TETBL and I2H6V4_TETBL

118. glycine-cleavage complex (lipoamide) (arm)
   dihydrolipoamide + NAD → pmet_r_0505  (mitochondrion)
   Genes: (I2H426_TETBL and I2H784_TETBL and I2H308_TETBL and I2H6V4_TETBL) or (I2H7R0_TETBL and I2H308_TETBL and I2H4X9_TETBL)

119. glycine-cleavage complex (lipoamide) (No1)
   3.0899e-07 prot_I2H308 [cytoplasm] + 3.0899e-07 prot_I2H426 [cytoplasm] + 3.0899e-07 prot_I2H6V4 [cytoplasm] + 3.0899e-07 prot_I2H784 [cytoplasm] + pmet_r_0505 [mitochondrion] → H+ [mitochondrion] + lipoamide [mitochondrion] + NADH [mitochondrion]
   Genes: I2H426_TETBL and I2H784_TETBL and I2H308_TETBL and I2H6V4_TETBL

120. oxoglutarate dehydrogenase (lipoamide) (No1)
   2-oxoglutarate [mitochondrion] + H+ [mitochondrion] + lipoamide [mitochondrion] + 4.2801e-07 prot_I2H308 [cytoplasm] + 4.2801e-07 prot_I2H4X9 [cytoplasm] + 4.2801e-07 prot_I2H7R0 [cytoplasm] → CO2 [mitochondrion] + S(8)-succinyldihydrolipoamide [mitochondrion]
   Genes: I2H7R0_TETBL and I2H308_TETBL and I2H4X9_TETBL

121. oxoglutarate dehydrogenase (dihydrolipoamide S-succinyltransferase) (No1)
   CoA [mitochondrion] + S(8)-succinyldihydrolipoamide [mitochondrion] + 3.0899e-07 prot_I2H308 [cytoplasm] + 3.0899e-07 prot_I2H4X9 [cytoplasm] + 3.0899e-07 prot_I2H7R0 [cytoplasm] → dihydrolipoamide [mitochondrion] + succinyl-CoA [mitochondrion]
   Genes: I2H7R0_TETBL and I2H308_TETBL and I2H4X9_TETBL

122. glycine-cleavage complex (lipoamide) (No2)
   3.0899e-07 prot_I2H308 [cytoplasm] + pmet_r_0505 [mitochondrion] + 3.0899e-07 prot_I2H4X9 [cytoplasm] + 3.0899e-07 prot_I2H7R0 [cytoplasm] → H+ [mitochondrion] + lipoamide [mitochondrion] + NADH [mitochondrion]
   Genes: I2H7R0_TETBL and I2H308_TETBL and I2H4X9_TETBL

123. glycine-cleavage complex (lipoylprotein) (No1)
   H+ [mitochondrion] + L-glycine [mitochondrion] + lipoylprotein [mitochondrion] + 3.0899e-07 prot_I2H308 [cytoplasm] + 3.0899e-07 prot_I2H426 [cytoplasm] + 3.0899e-07 prot_I2H6V4 [cytoplasm] + 3.0899e-07 prot_I2H784 [cytoplasm] → CO2 [mitochondrion] + S(8)-aminomethyldihydrolipoylprotein [mitochondrion]
   Genes: I2H426_TETBL and I2H784_TETBL and I2H308_TETBL and I2H6V4_TETBL

124. glycine-cleavage complex (lipoylprotein) (No1)
   S(8)-aminomethyldihydrolipoylprotein [mitochondrion] + THF [mitochondrion] + 3.0899e-07 prot_I2H308 [cytoplasm] + 3.0899e-07 prot_I2H426 [cytoplasm] + 3.0899e-07 prot_I2H6V4 [cytoplasm] + 3.0899e-07 prot_I2H784 [cytoplasm] → 5,10-methylenetetrahydrofolate [mitochondrion] + ammonium [mitochondrion] + dihydrolipoylprotein [mitochondrion]
   Genes: I2H426_TETBL and I2H784_TETBL and I2H308_TETBL and I2H6V4_TETBL

125. glycine-cleavage complex (lipoylprotein) (No1)
   dihydrolipoylprotein [mitochondrion] + NAD [mitochondrion] + 3.0899e-07 prot_I2H308 [cytoplasm] + 3.0899e-07 prot_I2H426 [cytoplasm] + 3.0899e-07 prot_I2H6V4 [cytoplasm] + 3.0899e-07 prot_I2H784 [cytoplasm] → H+ [mitochondrion] + lipoylprotein [mitochondrion] + NADH [mitochondrion]
   Genes: I2H426_TETBL and I2H784_TETBL and I2H308_TETBL and I2H6V4_TETBL

Genes: I2H4Q9_TETBL, I2H333_TETBL, I2GZZ6_TETBL, I2H4U6_TETBL, I2H8S2_TETBL, I2GWE1_TETBL, I2GVD0_TETBL, I2GWF4_TETBL, I2GVC0_TETBL, I2H8M2_TETBL, I2H5S2_TETBL, I2H4A9_TETBL, I2H256_TETBL, I2GWV2_TETBL, I2H4C5_TETBL, I2H014_TETBL, I2H8U6_TETBL, I2GYG4_TETBL, I2H8Y0_TETBL, I2GZD7_TETBL, I2H7P1_TETBL, I2H431_TETBL, I2H3Z8_TETBL, I2H850_TETBL, I2H153_TETBL, I2H8E4_TETBL, I2H827_TETBL, I2H426_TETBL, I2H784_TETBL, I2H308_TETBL, I2H6V4_TETBL, I2H7R0_TETBL, I2H4X9_TETBL, I2H3X2_TETBL, I2H9F5_TETBL, I2GZA4_TETBL, I2GWP2_TETBL, I2GVZ6_TETBL, I2GZ51_TETBL, I2H6V8_TETBL, I2H3I0_TETBL, I2H2L0_TETBL, I2GXC8_TETBL, I2H6C2_TETBL, I2GZN5_TETBL, I2H752_TETBL, I2GVU3_TETBL, I2H910_TETBL